Arginine biosynthesis - Flavobacterium channae
KEGG pathway fcb00220
Organism: Flavobacterium channae (Prokaryotes > Bacteria > Bacteroidota > Flavobacterium)
The steps and any description are KEGG's general ones. This genome's genes are matched to them by orthology.
Only part of this genome's gene assignments is listed here.
Class: Metabolism > Amino acid metabolism

## Reactions
N-Acetyl-L-glutamate 5-semialdehyde => N-Acetylornithine. N-Acetylornithine + 2-Oxoglutarate <=> N-Acetyl-L-glutamate 5-semialdehyde + L-Glutamate (R02283, EC 2.6.1.11). Catalysed by acetylornithine/N-succinyldiaminopimelate aminotransferase: LOS89_03515.
Ammonia => L-Glutamine. ATP + L-Glutamate + Ammonia <=> ADP + Orthophosphate + L-Glutamine (R00253, EC 6.3.1.2). Catalysed by glutamine synthetase: LOS89_04530.
L-Glutamine => Carbamoyl phosphate. 2 ATP + L-Glutamine + HCO3- + H2O <=> 2 ADP + Orthophosphate + L-Glutamate + Carbamoyl phosphate (R00575, EC 6.3.5.5). Catalysed by carbamoyl-phosphate synthase large subunit: carB (LOS89_09225); carbamoyl-phosphate synthase small subunit: carA (LOS89_02475).
L-Glutamate <=> Ammonia. L-Glutamate + NADP+ + H2O <=> 2-Oxoglutarate + Ammonia + NADPH + H+ (R00248, EC 1.4.1.4). Catalysed by glutamate dehydrogenase (NADP+): gdhA (LOS89_00485).
L-Glutamine => Ammonia. L-Glutamine + H2O <=> L-Glutamate + Ammonia (R00256, EC 3.5.1.2, 6.3.5.5). Catalysed by glutaminase: LOS89_03365; carbamoyl-phosphate synthase large subunit: carB; carbamoyl-phosphate synthase small subunit: carA.
2-Oxoglutarate => L-Glutamate. L-Aspartate + 2-Oxoglutarate <=> Oxaloacetate + L-Glutamate (R00355, EC 2.6.1.1). Catalysed by aspartate aminotransferase: LOS89_03700, LOS89_10885.
